Organism: Marinagarivorans cellulosilyticus GE09, genome GCF_021655555.1 (Gammaproteobacteria); 22 of 26 orthologous groups of one pathway present.

- AlaS, Alanyl-tRNA synthetase (COG0013; EC 6.1.1.7): MARGE09_RS12755 (WP_236982460.1, 864 aa)
  tRNA(Ala) + L-alanine + ATP = L-alanyl-tRNA(Ala) + AMP + diphosphate
- ArgS, Arginyl-tRNA synthetase (COG0018; EC 6.1.1.19): MARGE09_RS03915 (WP_236986051.1, 575 aa)
  tRNA(Arg) + L-arginine + ATP = L-arginyl-tRNA(Arg) + AMP + diphosphate
- AspS, Aspartyl-tRNA synthetase (COG0173; EC 6.1.1.12): MARGE09_RS15665 (WP_236983416.1, 595 aa)
  tRNA(Asp) + L-aspartate + ATP = L-aspartyl-tRNA(Asp) + AMP + diphosphate
- CysS, Cysteinyl-tRNA synthetase (COG0215; EC 6.1.1.16): MARGE09_RS14140 (WP_236982901.1, 457 aa)
  tRNA(Cys) + L-cysteine + ATP = L-cysteinyl-tRNA(Cys) + AMP + diphosphate
- GatA, Asp-tRNAAsn/Glu-tRNAGln amidotransferase A subunit or related amidase (COG0154; EC 6.3.5.7): MARGE09_RS09595 (WP_236987111.1, 484 aa), MARGE09_RS20605 (WP_236985035.1, 603 aa)
  L-glutamyl-tRNA(Gln) + L-glutamine + ATP + H2O = L-glutaminyl-tRNA(Gln) + L-glutamate + ADP + phosphate + H(+)
- GatB, Asp-tRNAAsn/Glu-tRNAGln amidotransferase B subunit (COG0064): MARGE09_RS09590 (WP_236987110.1, 481 aa)
- GatC, Asp-tRNAAsn/Glu-tRNAGln amidotransferase C subunit (COG0721): MARGE09_RS09600 (WP_236987112.1, 93 aa)
- GlyS, Glycyl-tRNA synthetase beta subunit (COG0751; EC 6.1.1.14): MARGE09_RS00100 (WP_236985266.1, 692 aa)
  tRNA(Gly) + glycine + ATP = glycyl-tRNA(Gly) + AMP + diphosphate
- GlyQ, Glycyl-tRNA synthetase alpha subunit (COG0752; EC 6.1.1.14): MARGE09_RS00105 (WP_236985268.1, 321 aa)
  tRNA(Gly) + glycine + ATP = glycyl-tRNA(Gly) + AMP + diphosphate
- HisS, Histidyl-tRNA synthetase (COG0124; EC 6.1.1.21): MARGE09_RS11960 (WP_236982197.1, 425 aa)
  tRNA(His) + L-histidine + ATP = L-histidyl-tRNA(His) + AMP + diphosphate + H(+)
- IleS, Isoleucyl-tRNA synthetase (COG0060; EC 6.1.1.5): MARGE09_RS02945 (WP_236985865.1, 1066 aa), MARGE09_RS03895 (WP_236986047.1, 932 aa)
  tRNA(Ile) + L-isoleucine + ATP = L-isoleucyl-tRNA(Ile) + AMP + diphosphate
- LeuS, Leucyl-tRNA synthetase (COG0495; EC 6.1.1.4): MARGE09_RS07105 (WP_236986645.1, 863 aa)
  tRNA(Leu) + L-leucine + ATP = L-leucyl-tRNA(Leu) + AMP + diphosphate
- LysU, Lysyl-tRNA synthetase (class II) (COG1190; EC 6.1.1.6): MARGE09_RS03125 (WP_236985899.1, 502 aa)
  tRNA(Lys) + L-lysine + ATP = L-lysyl-tRNA(Lys) + AMP + diphosphate
- MetG, Methionyl-tRNA synthetase (COG0143; EC 6.1.1.10): MARGE09_RS11490 (WP_236982044.1, 675 aa)
  tRNA(Met) + L-methionine + ATP = L-methionyl-tRNA(Met) + AMP + diphosphate
- PheS, Phenylalanyl-tRNA synthetase alpha subunit (COG0016; EC 6.1.1.20): MARGE09_RS18990 (WP_236984716.1, 337 aa)
  tRNA(Phe) + L-phenylalanine + ATP = L-phenylalanyl-tRNA(Phe) + AMP + diphosphate + H(+)
- PheT, Phenylalanyl-tRNA synthetase beta subunit (COG0072; EC 6.1.1.20): MARGE09_RS18985 (WP_236984715.1, 796 aa)
  tRNA(Phe) + L-phenylalanine + ATP = L-phenylalanyl-tRNA(Phe) + AMP + diphosphate + H(+)
- ProS, Prolyl-tRNA synthetase (COG0442; EC 6.1.1.15): MARGE09_RS15680 (WP_236983420.1, 576 aa)
  tRNA(Pro) + L-proline + ATP = L-prolyl-tRNA(Pro) + AMP + diphosphate
- SerS, Seryl-tRNA synthetase (COG0172; EC 6.1.1.11): MARGE09_RS14240 (WP_236982935.1, 425 aa), MARGE09_RS19780 (WP_236984865.1, 302 aa)
  (1) tRNA(Ser) + L-serine + ATP = L-seryl-tRNA(Ser) + AMP + diphosphate + H(+). (2) tRNA(Sec) + L-serine + ATP = L-seryl-tRNA(Sec) + AMP + diphosphate + H(+)
- TrpS, Tryptophanyl-tRNA synthetase (COG0180; EC 6.1.1.2): MARGE09_RS14090 (WP_236982882.1, 334 aa)
  tRNA(Trp) + L-tryptophan + ATP = L-tryptophyl-tRNA(Trp) + AMP + diphosphate + H(+)
- TyrS, Tyrosyl-tRNA synthetase (COG0162; EC 6.1.1.1): MARGE09_RS07745 (WP_236986763.1, 431 aa)
  tRNA(Tyr) + L-tyrosine + ATP = L-tyrosyl-tRNA(Tyr) + AMP + diphosphate + H(+)
- ThrS, Threonyl-tRNA synthetase (COG0441; EC 6.1.1.3): MARGE09_RS19010 (WP_236984719.1, 644 aa)
  tRNA(Thr) + L-threonine + ATP = L-threonyl-tRNA(Thr) + AMP + diphosphate + H(+)
- ValS, Valyl-tRNA synthetase (COG0525; EC 6.1.1.9): MARGE09_RS19720 (WP_236984854.1, 950 aa)
  tRNA(Val) + L-valine + ATP = L-valyl-tRNA(Val) + AMP + diphosphate
Not found in this genome: AsnS (COG0017), GRS1 (COG0423), LysS (COG1384), SepRS (COG2024)

Pathway or system: Aminoacyl-tRNA synthetases.
